Photosynthesis > calvin cycle > fructose 1,6-bisphosphate aldolase
Secale cereale, MapMan bin assignment (PLAZA 5.0)

Identifier: 1.2.5
Parent bin: Photosynthesis > calvin cycle

Genes assigned to this bin (5):
GWHGASIY017795, GWHGASIY012479, GWHGASIY019171, GWHGASIY017679, GWHGASIY025134
